A KEGG organism pathway
Organism: Atta cephalotes (leaf cutting ant) (Eukaryotes > Animals > Insects > Hymenoptera)
Genes are placed on KEGG's reference pathway by orthology. The organism may not use every step.

[Reaction sequence 1 (genes listed for only part of it)]
Step 1: D-Glucose 1-phosphate => UDP-glucose. UTP + D-Glucose 1-phosphate <=> Diphosphate + UDP-glucose (R00289, EC 2.7.7.9). Catalysed by UTP--glucose-1-phosphate uridylyltransferase: UGP (105619681).
Step 2: UDP-glucose => Amylose. UDP-glucose + Amylose <=> UDP + Amylose (R00292, EC 2.4.1.11). Catalysed by glycogen synthase: GlyS (105620164); glycogenin: Gyg (105622442).
Step 3: From the substrate of step 1: D-Glucose 1-phosphate => ADP-glucose. Reaction R00948. No gene is listed for this step.
Step 4: ADP-glucose => Amylose. Reaction R02421. No gene is listed for this step.
Step 5: Amylose <=> Starch (R02110, EC 2.4.1.18). Catalysed by 1,4-alpha-glucan branching enzyme: AGBE (105623232).

[Reaction sequence 2]
Step 1: Starch => D-Glucose 1-phosphate. Starch + Orthophosphate <=> Amylose + D-Glucose 1-phosphate (R02111, EC 2.4.1.1). Catalysed by glycogen phosphorylase: Glyp (105624882); glycogen debranching enzyme: 105623566.
Step 2: D-Glucose 1-phosphate <=> D-Glucose 6-phosphate (R08639, EC 5.4.2.2). Catalysed by phosphoglucomutase: Pgm1 (105626242).

[Further reactions]
* D-Glucose => D-Glucose 6-phosphate. ATP + D-Glucose <=> ADP + D-Glucose 6-phosphate (R00299, EC 2.7.1.1). Catalysed by hexokinase: Hex-A (105626228), 105625938.
* alpha,alpha-Trehalose => D-Glucose. alpha,alpha-Trehalose + H2O <=> 2 D-Glucose (R00010, EC 3.2.1.28). Catalysed by alpha,alpha-trehalase: 105621592, 105618012.
* D-Glucose 6-phosphate <=> D-Fructose 6-phosphate (R00771, EC 5.3.1.9). Catalysed by glucose-6-phosphate isomerase: Pgi (105624542).
* UDP-glucose + D-Glucose 6-phosphate => alpha,alpha'-Trehalose 6-phosphate. UDP-glucose + alpha-D-Glucose 6-phosphate <=> UDP + alpha,alpha'-Trehalose 6-phosphate (R02737, EC 2.4.1.15). Catalysed by trehalose 6-phosphate synthase/phosphatase: Tps1 (105625395).
* alpha,alpha'-Trehalose 6-phosphate => alpha,alpha-Trehalose. alpha,alpha'-Trehalose 6-phosphate + H2O <=> alpha,alpha-Trehalose + Orthophosphate (R02778, EC 3.1.3.12). Catalysed by trehalose 6-phosphate synthase/phosphatase: Tps1.
* Cellulose => Cellodextrin. Cellulose + H2O <=> Cellulose + Cellodextrin (R11307, EC 3.2.1.4). Catalysed by endoglucanase: 105625217.
* Cellodextrin <=> Cellobiose (R11308, EC 3.2.1.4). Catalysed by endoglucanase: 105625217.
* Starch <=> Dextrin + Maltose (R02112, EC 3.2.1.1). Catalysed by alpha-amylase: 105619465, 105619408.
* Maltose => D-Glucose. Maltose + H2O <=> 2 D-Glucose (R00028, EC 3.2.1.20). Catalysed by alpha-glucosidase: Hbg3 (105620429), Hbg2 (105618896); lysosomal alpha-glucosidase: 105623984.
* Maltodextrin => Maltose. Maltodextrin + H2O <=> Maltose (R11262, EC 3.2.1.1). Catalysed by alpha-amylase: 105619465, 105619408.
* Sucrose => D-Glucose + D-Fructose. Sucrose + H2O <=> D-Fructose + D-Glucose (R00801, EC 3.2.1.20). Catalysed by alpha-glucosidase: Hbg3, Hbg2; lysosomal alpha-glucosidase: 105623984.
* D-Fructose => D-Fructose 6-phosphate. ATP + D-Fructose <=> ADP + D-Fructose 6-phosphate (R00760, EC 2.7.1.1). Catalysed by hexokinase: Hex-A, 105625938.

[Other genes on the map]
* Pgm2a (105617232): glucose 1,6-bisphosphate synthase [K15779; EC 5.4.2.2, 5.4.2.7]

Name of this pathway: Starch and sucrose metabolism - Atta cephalotes (leaf cutting ant)
KEGG pathway acep00500
Class: Metabolism > Carbohydrate metabolism

[Modules complete in this genome]
* Glycogen degradation, glycogen => glucose-6P (M00855)
* Glycogen biosynthesis, glucose-1P => glycogen/starch (M00854)
